Isopentenyl diphosphate biosynthesis via mevalonate pathway in Cerasibacillus quisquiliarum

Class: Isoprenoid biosynthesis. Proteins placed by automatic annotation (unreviewed entries).

Other members. Genes: CQU01_19080 (A0A511UYG5), CQU01_19060 (A0A511V171)
